CDP-diacylglycerol biosynthesis in Tenebrionibacter intestinalis

Class: Phospholipid metabolism. Proteins placed by automatic annotation (unreviewed entries).

Sub-pathway: CDP-diacylglycerol from sn-glycerol 3-phosphate
Step 1 of 3: glycerol-3-phosphate 1-O-acyltransferase (EC 2.3.1.15). Genes: plsB (JJB97_05865, A0A8K0V659)
  sn-glycerol 3-phosphate + an acyl-CoA = a 1-acyl-sn-glycero-3-phosphate + CoA [RHEA:15325]
Step 2 of 3: 1-acylglycerol-3-phosphate O-acyltransferase (EC 2.3.1.51). Genes: JJB97_03580 (A0A8K0V593)
  a 1-acyl-sn-glycero-3-phosphate + an acyl-CoA = a 1,2-diacyl-sn-glycero-3-phosphate + CoA [RHEA:19709]
Step 3 of 3: phosphatidate cytidylyltransferase (EC 2.7.7.41). Genes: cdsA (JJB97_01600, A0A8K0XVG2)
  a 1,2-diacyl-sn-glycero-3-phosphate + CTP + H(+) = a CDP-1,2-diacyl-sn-glycerol + diphosphate [RHEA:16229]
